Organism: Fibrisoma limi BUZ 3. Proteins placed by automatic annotation (unreviewed entries).

Sub-pathway: prephenate from chorismate
Step 1 of 1: chorismate mutase (EC 5.4.99.5); prephenate dehydratase (EC 4.2.1.51). Genes: BN8_01833 (I2GFX9)
  chorismate = prephenate [RHEA:13897]
  prephenate + H(+) = 3-phenylpyruvate + CO2 + H2O [RHEA:21648]

Pathway: prephenate biosynthesis (metabolic intermediate biosynthesis) in Fibrisoma limi BUZ 3.
